L-methionine biosynthesis via salvage pathway in Varroa destructor

Class: Amino-acid biosynthesis. Proteins placed by automatic annotation (unreviewed entries).

Sub-pathway: S-methyl-5-thio-alpha-D-ribose 1-phosphate from S-methyl-5'-thioadenosine (phosphorylase route)
Step 1 of 1: S-methyl-5'-thioadenosine phosphorylase (EC 2.4.2.28). Genes: LOC111244942 (A0A7M7J8D9)
  S-methyl-5'-thioadenosine + phosphate = 5-(methylsulfanyl)-alpha-D-ribose 1-phosphate + adenine [RHEA:11852]

Sub-pathway: L-methionine from S-methyl-5-thio-alpha-D-ribose 1-phosphate
Step 1 of 6: S-methyl-5-thioribose-1-phosphate isomerase (EC 5.3.1.23). Genes: LOC111253595 (A0A7M7KUC6)
  5-(methylsulfanyl)-alpha-D-ribose 1-phosphate = 5-(methylsulfanyl)-D-ribulose 1-phosphate [RHEA:19989]
Step 2 of 6: methylthioribulose 1-phosphate dehydratase (EC 4.2.1.109). Genes: LOC111247529 (A0A7M7JM78)
  5-(methylsulfanyl)-D-ribulose 1-phosphate = 5-methylsulfanyl-2,3-dioxopentyl phosphate + H2O [RHEA:15549]
Step 5 of 6: acireductone dioxygenase (Fe(2+)-requiring) (EC 1.13.11.54); acireductone dioxygenase (Ni(2+)-requiring) (EC 1.13.11.53). Genes: LOC111252142 (A0A7M7KSW7)
  1,2-dihydroxy-5-(methylsulfanyl)pent-1-en-3-one + O2 = 4-methylsulfanyl-2-oxobutanoate + formate + 2 H(+) [RHEA:24504]
  1,2-dihydroxy-5-(methylsulfanyl)pent-1-en-3-one + O2 = 3-(methylsulfanyl)propanoate + CO + formate + 2 H(+) [RHEA:14161]
